Pathway: Monobactam biosynthesis - Natrinema zhouii
KEGG pathway nay00261
Organism: Natrinema zhouii (Prokaryotes > Archaea > Methanobacteriota > Natrinema)
Genes are placed on KEGG's reference pathway by orthology. The organism may not use every step.
Class: Metabolism > Biosynthesis of other secondary metabolites

Monobactams are beta-lactam antibiotics containing a monocyclic beta-lactam nucleus, which is structurally different from penicillin and cephalosporin core structures with another fused ring. This diagram shows biosynthesis of nocardicin A, a naturally occurring monobactam, via the pentapeptide formed by condensation of L-4-hydroxyphenylglycine (L-pHPG), L-arginine and L-serine. Other naturally occurring monobactams are also shown but the biosynthetic pathway is not yet fully characterized. Sulfazecin and other 3-aminomonobactamic acid derivatives are derived from serine or threonine, and tabtoxinine-beta-lactam is a phytotoxin. Aztreonam, a synthetic monobactam originally isolated as SQ 26,180 from Chromobacterium violaceum, is the first clinically used monobactam.

Reactions:
* L-Aspartate => 4-Phospho-L-aspartate. ATP + L-Aspartate <=> ADP + 4-Phospho-L-aspartate (R00480, EC 2.7.2.4). Catalysed by aspartate kinase: HYG81_10545.
* Pyruvate + L-Aspartate 4-semialdehyde => (2S,4S)-4-Hydroxy-2,3,4,5-tetrahydrodipicolinate. L-Aspartate 4-semialdehyde + Pyruvate <=> (2S,4S)-4-Hydroxy-2,3,4,5-tetrahydrodipicolinate + H2O (R10147, EC 4.3.3.7). Catalysed by 4-hydroxy-tetrahydrodipicolinate synthase: HYG81_12540, dapA (HYG81_13125), HYG81_21095, HYG81_21100, HYG81_23080, HYG81_23165, HYG81_23625, HYG81_23775, HYG81_07290.
* (2S,4S)-4-Hydroxy-2,3,4,5-tetrahydrodipicolinate => 2,3,4,5-Tetrahydrodipicolinate. 2,3,4,5-Tetrahydrodipicolinate + NAD+ + H2O <=> (2S,4S)-4-Hydroxy-2,3,4,5-tetrahydrodipicolinate + NADH + H+ (R04198, EC 1.17.1.8). Catalysed by 4-hydroxy-tetrahydrodipicolinate reductase: dapB (HYG81_13130).
* (2S,4S)-4-Hydroxy-2,3,4,5-tetrahydrodipicolinate => 2,3,4,5-Tetrahydrodipicolinate. 2,3,4,5-Tetrahydrodipicolinate + NADP+ + H2O <=> (2S,4S)-4-Hydroxy-2,3,4,5-tetrahydrodipicolinate + NADPH + H+ (R04199, EC 1.17.1.8). Catalysed by 4-hydroxy-tetrahydrodipicolinate reductase: dapB.

Other genes on the map:
* asd (HYG81_00275): aspartate-semialdehyde dehydrogenase [K00133; EC 1.2.1.11]
